DNA damage response
Vaccinium macrocarpon, MapMan bin assignment (PLAZA 5.0)

Identifier: 14
Child terms with annotated genes: DNA damage response > DNA damage sensing and signalling (10); DNA damage response > DNA-protein crosslink (DPC) repair (3); DNA damage response > DNA repair polymerase activities (8); DNA damage response > homologous recombination repair (HR) (31); DNA damage response > nonhomologous end-joining (NHEJ) repair (6); DNA damage response > base excision repair (BER) (15); DNA damage response > nucleotide excision repair (NER) (27); DNA damage response > mismatch repair (MMR) (6); DNA damage response > interstrand crosslink (ICL) repair (2); DNA damage response > photoreactivation (2)

DNA damage response > DNA damage sensing and signalling (10):
- vmacro00308
- vmacro01365
- vmacro02297
- vmacro10605
- vmacro14212
- vmacro18292
- vmacro19011
- vmacro19747
- vmacro22151
- vmacro22192

DNA damage response > DNA-protein crosslink (DPC) repair (3):
- vmacro15831
- vmacro18704
- vmacro09657

DNA damage response > DNA repair polymerase activities (8):
vmacro03558, vmacro19533, vmacro19454, vmacro04830, vmacro00957, vmacro04986, vmacro09782, vmacro16280

DNA damage response > homologous recombination repair (HR) (31):
- vmacro00161
- vmacro02700
- vmacro03338
- vmacro03421
- vmacro03988
- vmacro04253
- vmacro04273
- vmacro06815
- vmacro07583
- vmacro07914
- vmacro08216
- vmacro09113
- vmacro09518
- vmacro09564
- vmacro11896
- vmacro12699
- vmacro13466
- vmacro14396
- vmacro14486
- vmacro14807
- vmacro14958
- vmacro15271
- vmacro15566
- vmacro16425
- vmacro16915
- vmacro18683
- vmacro20436
- vmacro21179
- vmacro21180
- vmacro21195
- vmacro22428

DNA damage response > nonhomologous end-joining (NHEJ) repair (6):
vmacro00437 vmacro05994 vmacro13399 vmacro13984 vmacro15410 vmacro18063

DNA damage response > base excision repair (BER) (15):
vmacro00852 vmacro07222 vmacro08815 vmacro11941 vmacro15647 vmacro16698 vmacro16879 vmacro18934 vmacro19799 vmacro21954 vmacro22110 vmacro22135 vmacro22990 vmacro23385 vmacro23467

DNA damage response > nucleotide excision repair (NER) (27):
vmacro00747, vmacro00825, vmacro02566, vmacro02676, vmacro02966, vmacro03179, vmacro03407, vmacro04578, vmacro05807, vmacro06054, vmacro07694, vmacro09609, vmacro10336, vmacro11393, vmacro13053, vmacro13054, vmacro13165, vmacro14303, vmacro14304, vmacro14329, vmacro15900, vmacro17520, vmacro19639, vmacro20014, vmacro22055,
vmacro22299, vmacro23486

DNA damage response > mismatch repair (MMR) (6):
vmacro00977, vmacro02462, vmacro06204, vmacro06688, vmacro15113, vmacro17676

DNA damage response > interstrand crosslink (ICL) repair (2):
vmacro18401 vmacro21795

DNA damage response > photoreactivation (2):
vmacro16924, vmacro00223
